Glycerophospholipid metabolism - Desulfitobacterium metallireducens
KEGG pathway dmt00564
Organism: Desulfitobacterium metallireducens (Prokaryotes > Bacteria > Clostridia > Desulfitobacterium)
Genes are placed on KEGG's reference pathway by orthology. The organism may not use every step.
Class: Metabolism > Lipid metabolism

Phosphatidylethanolamine (PE) biosynthesis, PA => PS => PE (module M00093, complete in this genome):
(1) Phosphatidate => CDP-diacylglycerol. CTP + Phosphatidate <=> Diphosphate + CDP-diacylglycerol (R01799, EC 2.7.7.41). Catalysed by phosphatidate cytidylyltransferase: DESME_11320.
(2) CDP-diacylglycerol => Phosphatidylserine. CDP-diacylglycerol + L-Serine <=> CMP + Phosphatidylserine (R01800, EC 2.7.8.8). Catalysed by CDP-diacylglycerol---serine O-phosphatidyltransferase: DESME_06365.
(3) Phosphatidylserine => Phosphatidylethanolamine. Phosphatidylserine <=> Phosphatidylethanolamine + CO2 (R02055, EC 4.1.1.65). Catalysed by phosphatidylserine decarboxylase: DESME_04955, DESME_06360.

Further reactions:
- sn-Glycerol 3-phosphate <=> Glycerone phosphate. sn-Glycerol 3-phosphate + NAD+ <=> Glycerone phosphate + NADH + H+ (R00842, EC 1.1.1.94). Catalysed by glycerol-3-phosphate dehydrogenase (NAD(P)+): gpsA (DESME_09765).
- 1-Acyl-sn-glycerol 3-phosphate => Phosphatidate. Phosphatidate + CoA <=> 1-Acyl-sn-glycerol 3-phosphate + Acyl-CoA (R02241, EC 2.3.1.51). Catalysed by 1-acyl-sn-glycerol-3-phosphate acyltransferase: DESME_08245, DESME_09800.
- sn-Glycerol 3-phosphate <=> Glycerone phosphate. sn-Glycerol 3-phosphate + NADP+ <=> Glycerone phosphate + NADPH + H+ (R00844, EC 1.1.1.94). Catalysed by glycerol-3-phosphate dehydrogenase (NAD(P)+): gpsA.
- sn-Glycerol 3-phosphate <=> Glycerone phosphate. sn-Glycerol 3-phosphate + FAD <=> Glycerone phosphate + FADH2 (R00848, EC 1.1.5.3). Catalysed by glycerol-3-phosphate dehydrogenase subunit B: DESME_15185; glycerol-3-phosphate dehydrogenase subunit C: DESME_15180.
- sn-Glycerol 3-phosphate => CDP-glycerol. CTP + sn-Glycerol 3-phosphate <=> Diphosphate + CDP-glycerol (R00856, EC 2.7.7.39). Catalysed by glycerol-3-phosphate cytidylyltransferase: DESME_12060.
- sn-Glycerol 3-phosphate => 1-Acyl-sn-glycerol 3-phosphate. Acyl phosphate + sn-Glycerol 3-phosphate <=> 1-Acyl-sn-glycerol 3-phosphate + Orthophosphate (R12241, EC 2.3.1.275). Catalysed by acyl phosphate:glycerol-3-phosphate acyltransferase: DESME_09770.
- CDP-diacylglycerol => Phosphatidylglycerophosphate. CDP-diacylglycerol + sn-Glycerol 3-phosphate <=> CMP + Phosphatidylglycerophosphate (R01801, EC 2.7.8.5). Catalysed by CDP-diacylglycerol---glycerol-3-phosphate 3-phosphatidyltransferase: DESME_05930.
- Phosphatidylglycerophosphate => Phosphatidylglycerol. Phosphatidylglycerophosphate + H2O <=> Phosphatidylglycerol + Orthophosphate (R02029, EC 3.1.3.27). Catalysed by phosphatidylglycerophosphatase: DESME_10595.
- Phosphatidylglycerol => Cardiolipin. 2 Phosphatidylglycerol <=> Cardiolipin + Glycerol (R07390, EC 2.7.8.-). Catalysed by cardiolipin synthase A/B: DESME_06575, DESME_07090, DESME_14905.

Other genes on the map:
- DESME_15190: glycerol-3-phosphate dehydrogenase subunit

Modules complete in this genome:
- Phosphatidylethanolamine (PE) biosynthesis, PA => PS => PE (M00093)
